One subsystem of AGORA2 Anaerostipes caccae ERR2221104, a genome-scale metabolic model of Anaerostipes caccae ERR2221104, version 2.01: 12 reactions and 18 genes.

1. Carbamoyl-Phosphate Synthase (Glutamine-Hydrolysing), EC 6.3.5.5
   2 ATP + L-glutamine + Water + Bicarbonate => 2 ADP + Carbamoyl phosphate + L-glutamate + 2 proton + hydrogenphosphate  (cytosol)
   Genes: ERR2221104.contigs.RAST.CDS.328 and ERR2221104.contigs.RAST.CDS.329

2. aspartate carbamoyltransferase, EC 2.1.3.2
   L-aspartate + Carbamoyl phosphate => N-Carbamoyl-L-aspartate + proton + hydrogenphosphate  (cytosol)
   Genes: ERR2221104.contigs.RAST.CDS.2438 or ERR2221104.contigs.RAST.CDS.2437

3. Dihydroorotase, EC 3.5.2.3
   (S)-dihydroorotate + Water <=> N-Carbamoyl-L-aspartate + proton  (cytosol)
   Genes: ERR2221104.contigs.RAST.CDS.286

4. CTP Synthase (Glutamine), EC 6.3.4.2
   ATP + L-glutamine + Water + UTP => ADP + CTP + L-glutamate + 2 proton + hydrogenphosphate  (cytosol)
   Genes: ERR2221104.contigs.RAST.CDS.229

5. dihydoorotic acid dehydrogenase (quinone8), EC 1.3.5.2
   (S)-dihydroorotate + Ubiquinone-8 => Orotate + Ubiquinol-8  (cytosol)
   Genes: (ERR2221104.contigs.RAST.CDS.344 or ERR2221104.contigs.RAST.CDS.276) and ERR2221104.contigs.RAST.CDS.275

6. Orotidine-5-phosphate pyrophosphate phosphoribosyltransferase, EC 2.4.2.10
   Orotate + 5-Phospho-alpha-D-ribose 1-diphosphate => Orotidine 5-phosphate + Diphosphate  (cytosol)
   Genes: ERR2221104.contigs.RAST.CDS.273

7. Orotidine-5-Phosphate Decarboxylase, EC 4.1.1.23
   proton + Orotidine 5-phosphate => Carbon dioxide + UMP  (cytosol)
   Genes: ERR2221104.contigs.RAST.CDS.277

8. dihydroorotic acid (menaquinone-8), EC 1.3.5.2
   (S)-dihydroorotate + Menaquinone 8 => Menaquinol 8 + Orotate  (cytosol)
   Genes: ERR2221104.contigs.RAST.CDS.275 and (ERR2221104.contigs.RAST.CDS.344 or ERR2221104.contigs.RAST.CDS.276)

9. Uridine Kinase (ATP:Uridine), EC 2.7.1.213, 2.7.1.48
   ATP + Uridine => ADP + proton + UMP  (cytosol)
   Genes: ERR2221104.contigs.RAST.CDS.588

10. uridine kinase (GTP:Uridine), EC 2.7.1.48
   GTP + Uridine => GDP + proton + UMP  (cytosol)
   Genes: ERR2221104.contigs.RAST.CDS.588

11. uridine kinase (ITP:Uridine), EC 2.7.1.48
   ITP(3-) + Uridine => proton + IDP(3-) + UMP  (cytosol)
   Genes: ERR2221104.contigs.RAST.CDS.588

12. yUMP synthetase, EC 4.2.1.70
   alpha-D-Ribose 5-phosphate + uracil <=> Water + Pseudouridine 5-phosphate  (cytosol)
   Genes: (ERR2221104.contigs.RAST.CDS.2328 and (ERR2221104.contigs.RAST.CDS.1162 or ERR2221104.contigs.RAST.CDS.2381)) or (ERR2221104.contigs.RAST.CDS.1258 and ERR2221104.contigs.RAST.CDS.603 and ERR2221104.contigs.RAST.CDS.600 and unknown genes

Genes: ERR2221104.contigs.RAST.CDS.2438, ERR2221104.contigs.RAST.CDS.2437, ERR2221104.contigs.RAST.CDS.328, ERR2221104.contigs.RAST.CDS.329, ERR2221104.contigs.RAST.CDS.229, ERR2221104.contigs.RAST.CDS.344, ERR2221104.contigs.RAST.CDS.276, ERR2221104.contigs.RAST.CDS.275, ERR2221104.contigs.RAST.CDS.286, ERR2221104.contigs.RAST.CDS.277, ERR2221104.contigs.RAST.CDS.273, ERR2221104.contigs.RAST.CDS.588, ERR2221104.contigs.RAST.CDS.2328, ERR2221104.contigs.RAST.CDS.1162, ERR2221104.contigs.RAST.CDS.2381, ERR2221104.contigs.RAST.CDS.1258, ERR2221104.contigs.RAST.CDS.603, ERR2221104.contigs.RAST.CDS.600

Subsystem: Pyrimidine synthesis